Protein lipoylation via endogenous pathway in Aeromicrobium yanjiei

Class: Protein modification. Proteins placed by automatic annotation (unreviewed entries).

Sub-pathway: protein N(6)-(lipoyl)lysine from octanoyl-[acyl-carrier-protein]
Step 1 of 2: lipoyl(octanoyl) transferase (EC 2.3.1.181). Genes: lipB (GEV26_06595, A0A5Q2MH23)
  octanoyl-[ACP] + L-lysyl-[protein] = N(6)-octanoyl-L-lysyl-[protein] + holo-[ACP] + H(+) [RHEA:17665]
Step 2 of 2: lipoyl synthase (EC 2.8.1.8). Genes: lipA (GEV26_06570, A0A5Q2ML25)
  [[Fe-S] cluster scaffold protein carrying a second [4Fe-4S](2+) cluster] + N(6)-octanoyl-L-lysyl-[protein] + 2 oxidized [2Fe-2S]-[ferredoxin] + 2 S-adenosyl-L-methionine + 4 H(+) = [[Fe-S] cluster scaffold protein] + N(6)-[(R)-dihydrolipoyl]-L-lysyl-[protein] + 4 Fe(3+) + 2 hydrogen sulfide + 2 5'-deoxyadenosine + 2 L-methionine + 2 reduced [2Fe-2S]-[ferredoxin] [RHEA:16585]
